3-deoxy-D-manno-octulosonate biosynthesis in Vreelandella zhuhanensis

Class: Carbohydrate biosynthesis. Proteins placed by automatic annotation (unreviewed entries).

Sub-pathway: 3-deoxy-D-manno-octulosonate from D-ribulose 5-phosphate
Step 2 of 3: 3-deoxy-8-phosphooctulonate synthase (EC 2.5.1.55). Genes: kdsA (GPM19_03060, A0A7X3GYD0)
  D-arabinose 5-phosphate + phosphoenolpyruvate + H2O = 3-deoxy-alpha-D-manno-2-octulosonate-8-phosphate + phosphate [RHEA:14053]
